Organism: Planococcus donghaensis. Proteins placed by automatic annotation (unreviewed entries).

Sub-pathway: 1,4-dihydroxy-2-naphthoate from chorismate
Step 2 of 7: 2-succinyl-5-enolpyruvyl-6-hydroxy-3-cyclohexene-1-carboxylic-acid synthase (EC 2.2.1.9). Genes: menD (BCM40_10440, A0A1C7EJC8)
  isochorismate + 2-oxoglutarate + H(+) = 5-enolpyruvoyl-6-hydroxy-2-succinyl-cyclohex-3-ene-1-carboxylate + CO2 [RHEA:25593]
Step 3 of 7: 2-succinyl-6-hydroxy-2,4-cyclohexadiene-1-carboxylate synthase (EC 4.2.99.20). Genes: menH (BCM40_10435, A0A1C7EJ64)
  5-enolpyruvoyl-6-hydroxy-2-succinyl-cyclohex-3-ene-1-carboxylate = (1R,6R)-6-hydroxy-2-succinyl-cyclohexa-2,4-diene-1-carboxylate + pyruvate [RHEA:25597]
Step 5 of 7: o-succinylbenzoate--CoA ligase (EC 6.2.1.26). Genes: menE (BCM40_10425, A0A1C7EI90)
  2-succinylbenzoate + ATP + CoA = 2-succinylbenzoyl-CoA + AMP + diphosphate [RHEA:17009]
Step 6 of 7: 1,4-dihydroxy-2-naphthoyl-CoA synthase (EC 4.1.3.36). Genes: menB (BCM40_10430, A0A1C7EIH1)
  2-succinylbenzoyl-CoA + H(+) = 1,4-dihydroxy-2-naphthoyl-CoA + H2O [RHEA:26562]

Not placed at a step:
Other members. Genes: BCM40_10420 (A0A1C7EKA7)

Pathway: 1,4-dihydroxy-2-naphthoate biosynthesis (quinol/quinone metabolism) in Planococcus donghaensis.
